D-ribose degradation in Nothoprocta perdicaria

Class: Carbohydrate metabolism. Proteins placed by automatic annotation (unreviewed entries).

Sub-pathway: D-ribose 5-phosphate from beta-D-ribopyranose
Step 2 of 2: ribokinase (EC 2.7.1.15). Genes: RBKS (A0A8C6ZV99)
  D-ribose + ATP = D-ribose 5-phosphate + ADP + H(+) [RHEA:13697]
